Mineral absorption - Cercocebus atys (sooty mangabey)
KEGG pathway caty04978
Organism: Cercocebus atys (sooty mangabey) (Eukaryotes > Animals > Mammals > Primates)
Derived from the reference map by orthology, which does not show that the pathway is active here.
Class: Organismal Systems > Digestive system

[Interactions and regulation (reference wiring, genes placed by orthology)]
- Calcitriol binds VDR.
- VDR induces expression of SLC34A2/SLC34A3/SLC34A1, TRPV6, S100G, ATP2B3 group (ATP2B3, ATP2B4, ATP2B2, ATP2B1, 105598747 [ATP2B]) and SLC8A3/SLC8A2/SLC8A1.
- Calcium cation binds S100G.
- S100G dissociates from Calcium cation.
- SLC40A1 binds HEPH/HEPHL1.
- Fe3+ binds TF.

[Genes]
- HMOX1 (105575783): heme oxygenase 1 [K00510; EC 1.14.14.18]
- FTH1 (105577573): ferritin heavy chain [K00522; EC 1.16.3.1]
- FXYD2 (105582458): sodium/potassium-transporting ATPase subunit gamma isoform X1 [K01538]
- ATP1A2 (105589285): sodium/potassium-transporting ATPase subunit alpha-2 isoform X1 [K01539; EC 7.2.2.13]
- ATP1A4 (105589286): sodium/potassium-transporting ATPase subunit alpha-4 isoform X1 [K01539; EC 7.2.2.13]
- ATP1A1 (105596327): sodium/potassium-transporting ATPase subunit alpha-1 isoform X1 [K01539; EC 7.2.2.13]
- ATP1A3 (105598041): sodium/potassium-transporting ATPase subunit alpha-3 isoform X1 [K01539; EC 7.2.2.13]
- ATP1B2 (105582250): sodium/potassium-transporting ATPase subunit beta-2 [K01540]
- ATP1B3 (105586350): sodium/potassium-transporting ATPase subunit beta-3 isoform X1 [K01540]
- ATP1B4 (105598361): protein ATP1B4 isoform X1 [K01540]
- ATP1B1 (105600169): sodium/potassium-transporting ATPase subunit beta-1 [K01540]
- TRPV6 (105584632): transient receptor potential cation channel subfamily V member 6 isoform X1 [K04975]
- TRPM6 (105584190): transient receptor potential cation channel subfamily M member 6 isoform X1 [K04981; EC 2.7.11.1]
- TRPM7 (105588226): transient receptor potential cation channel subfamily M member 7 isoform X1 [K04982; EC 2.7.11.1]
- CLCN2 (105573969): chloride channel protein 2 isoform X1 [K05011]
- SLC6A19 (105600702): solute carrier family 6 (neurotransmitter transporter) member 19 [K05334]
- SLC8A3 (105582898): sodium/calcium exchanger 3 isoform X1 [K05849]
- SLC8A2 (105595207): sodium/calcium exchanger 2 isoform X1 [K05849]
- SLC8A1 (105597110): sodium/calcium exchanger 1 isoform X1 [K05849]
- ATP2B3 (105574405): plasma membrane calcium-transporting ATPase 3 isoform X1 [K05850; EC 7.2.2.10]
- ATP2B4 (105575889): plasma membrane calcium-transporting ATPase 4 isoform X1 [K05850; EC 7.2.2.10]
- ATP2B2 (105585782): plasma membrane calcium-transporting ATPase 2 isoform X1 [K05850; EC 7.2.2.10]
- ATP2B1 (105596823): plasma membrane calcium-transporting ATPase 1 isoform X1 [K05850; EC 7.2.2.10]
- 105598747: LOW QUALITY PROTEIN: plasma membrane calcium-transporting ATPase 3-like [K05850; EC 7.2.2.10]
- 105579798: cytochrome b reductase 1 isoform X1 [K08370; EC 7.2.1.3]
- VDR (105580437): vitamin D3 receptor [K08539]
- SLC9A3 (105586008): sodium/hydrogen exchanger 3 isoform X1 [K12040]
- 105582088: LOW QUALITY PROTEIN: ferritin light chain-like [K13625]
- FTL (105595266): ferritin light chain [K13625]
- SLC26A3 (105583226): solute carrier family 26 (chloride anion exchanger), member 3 [K14078]
- SLC5A1 (105575764): sodium/glucose cotransporter 1 [K14158]
- SLC46A1 (105591517): MFS transporter, PCFT/HCP family, solute carrier family 46 (folate transporter), member 1 [K14613]
- SLC34A2 (105578983): solute carrier family 34 (sodium-dependent phosphate cotransporter) [K14683]
- SLC34A3 (105580622): solute carrier family 34 (sodium-dependent phosphate cotransporter) [K14683]
- SLC34A1 (105581724): solute carrier family 34 (sodium-dependent phosphate cotransporter) [K14683]
- SLC40A1 (105579937): solute carrier family 40 (iron-regulated transporter), member 1 [K14685]
- SLC31A1 (105601001): solute carrier family 31 (copper transporter), member 1 [K14686]
- SLC30A1 (105577049): solute carrier family 30 (zinc transporter), member 1 [K14688]
- SLC26A6 (105573666): solute carrier family 26 (sulfate anion transporter), member 6 [K14704]
- SLC26A9 (105577044): solute carrier family 26 (sulfate anion transporter), member 9 [K14706]
- SLC39A4 (105581252): solute carrier family 39 (zinc transporter), member 4 [K14710]
- S100G (105574673): protein S100-G [K14734]
- HEPH (105586161): hephaestin isoform X1 [K14735; EC 1.16.3.1]
- HEPHL1 (105594137): hephaestin-like protein 1 isoform X1 [K14735; EC 1.16.3.1]
- TF (105586428): transferrin [K14736]
- STEAP1 (105573561): metalloreductase STEAP1 [K14737; EC 1.16.1.-]
- STEAP2 (105573560): metalloreductase STEAP2 [K14738; EC 1.16.1.-]
- ATP7B (105587925): copper-transporting ATPase 2 [K17686; EC 7.2.2.8]
- ATP7A (105596145): copper-transporting ATPase 1 isoform X1 [K17686; EC 7.2.2.8]
- SLC11A2 (105580347): natural resistance-associated macrophage protein 2 [K21398]
- HMOX2 (105572109): heme oxygenase 2 [K21418; EC 1.14.14.18]
